Protein modification > lipidation > glycophosphatidylinositol (GPI) anchor addition > GPI pre-assembly > N-acetylglucosaminyl-phosphatidylinositol de-N-acetylase (PIG-L)
Tripterygium wilfordii, MapMan bin assignment (PLAZA 5.0)

Identifier: 18.3.4.1.2
Parent bin: Protein modification > lipidation > glycophosphatidylinositol (GPI) anchor addition > GPI pre-assembly

Genes assigned to this bin (2):
- TWI15G0666
- TWI81G0190
